One subsystem of Gut microbiome atlas model msp_0812, a genome-scale metabolic model of unclassified Lachnospiraceae (metagenomic species pangenome msp_0812): 15 reactions.
The model file names no subsystems; reactions are grouped by the subsystem or pathway that their identifiers have in BiGG, VMH, KEGG or MetaCyc, so a group may be only a fragment of its pathway.

1. sn-Glycero-3-phosphocholine glycerophosphohydrolase, EC 3.1.4.2, 3.1.4.46
   H2O + Glycerophosphocholine => Glycerol-3-phosphate + Choline  (cytosol)

2. sn-Glycerol-3-phosphate:(acceptor) 2-oxidoreductase, EC 1.1.99.5
   FAD + Glycerol-3-phosphate <=> Glycerone-phosphate + FADH2  (cytosol)

3. sn-Glycerol-3-phosphate:NAD+ 2-oxidoreductase, EC 1.1.1.8, 1.1.1.94, 1.1.1.261
   NADH + H+ + Glycerone-phosphate => NAD + Glycerol-3-phosphate  (cytosol)

4. CDPdiacylglycerol:sn-glycerol-3-phosphate 3-phosphatidyltransferase, EC 2.7.8.5
   Glycerol-3-phosphate + CDP-diacylglycerol => CMP + Phosphatidylglycerophosphate  (cytosol)

5. sn-Glycero-3-phosphoethanolamine glycerophosphohydrolase, EC 3.1.4.2, 3.1.4.46
   H2O + Glycerophosphoethanolamine => Glycerol-3-phosphate + Aminoethanol  (cytosol)

6. Phosphatidylcholine cholinephosphohydrolase, EC 3.1.4.3
   H2O + Lecithin => Phosphocholine + 1,2-Diacyl-sn-glycerol  (cytosol)

7. S-Adenosyl-L-methionine:phosphodimethylethanolamine, EC 2.1.1.103
   S-Adenosyl-homocysteine + H+ + Phosphocholine => S-Adenosyl-L-methionine + Phosphodimethylethanolamine  (cytosol)

8. S-Adenosyl-L-methionine:ethanolamine-phosphate N-methyltransferase, EC 2.1.1.103
   S-Adenosyl-L-methionine + Phosphoethanolamine => S-Adenosyl-homocysteine + H+ + N-Methylethanolamine phosphate  (cytosol)

9. S-Adenosyl-L-methionine:methylethanolamine phosphate, EC 2.1.1.103
   S-Adenosyl-L-methionine + N-Methylethanolamine phosphate => S-Adenosyl-homocysteine + H+ + Phosphodimethylethanolamine  (cytosol)

10. CTP:phosphatidate cytidyltransferase, EC 2.7.7.41
   CTP + 1,2-diacyl-sn-glycerol 3-phosphate <=> PPi + CDP-diacylglycerol  (cytosol)

11. rxn06081, EC 2.7.8.-
   CDP-diacylglycerol + Phosphatidylglycerol => CMP + Cardiolipin  (cytosol)

12. cardiolipin synthase, EC 2.7.8.-
   2 Phosphatidylglycerol <=> Glycerol + Cardiolipin  (cytosol)

13. Phosphatidylglycerol cholinephosphohydrolase, EC 3.1.4.3
   H2O + Phosphatidylglycerol => Glycerol-3-phosphate + 1,2-Diacyl-sn-glycerol  (cytosol)

14. Phsophatidyl-L-serine carboxy-lyase, EC 4.1.1.65
   H+ + ps_BS => CO2 + Phosphatidylethanolamine  (cytosol)

15. Phosphatidylethanolamine cholinephosphohydrolase, EC 3.1.4.3
   H2O + H+ + Phosphatidylethanolamine => Phosphoethanolamine + 1,2-Diacyl-sn-glycerol  (cytosol)

Subsystem: Glycerophospholipid metabolism